Target: Ccdc91
Organism: Rattus norvegicus (translated from human by orthology)
Identifier: Q6AY97
Protein name: Coiled-coil domain-containing protein 91

Regulation collected from pathway and interaction resources:
Myc (Myc proto-oncogene protein) inhibits Ccdc91 [SPIKE; PMID 17093053]
Foxp3 regulates transcription of Ccdc91 [HTRIdb; PMID 20554955]
Binding partners, no direction known: Ccdc91 [HINT, HPRD; PMID 17596511, 12808037]; Ewsr1 [HPRD, SPIKE; PMID 16189514, 17145710]; Gga1 [BioGRID, HINT, HPRD, Lit-BM-17; PMID 12808037, 12858163, 17596511, 33961781]; Tesc [HPRD, SPIKE; PMID 16189514, 17145710]